MapMan bin: Protein biosynthesis > ribosome biogenesis > small ribosomal subunit (SSU) > SSU proteome > component RPS15
Species: Miscanthus sinensis
Database: MapMan bin assignment (PLAZA 5.0)
Identifier: 17.1.3.1.16
Parent bin: Protein biosynthesis > ribosome biogenesis > small ribosomal subunit (SSU) > SSU proteome

Genes assigned to this bin (5):
Misin01G047700, Misin02G032000, Misin03G049100, Misin04G059400, Misin17G195700
